Organism: Equus caballus

Ligands in cell-cell communication lists:
- XCL1: listed by ConnectomeDB2025; inferred from the human pair; PMID 11446740, 9632725

Receptor: XCR1